AGORA2 Loktanella vestfoldensis SMR4r: Reactions with no subsystem
Organism: Loktanella vestfoldensis SMR4r
1 reaction.

reaction | equation | compartment | EC | gene rule | PMID
bio1 | 0.0079397 10-Formyltetrahydrofolate + 0.0079397 2-Demethylmenaquinone 8 + 0.0079397 5-Methyltetrahydrofolate + 0.0079397 acyl carrier protein + 0.0018061 Peptidoglycan polymer (n subunits) + 0.0079397 Adenosylcobalamin + 0.26756 L-alanine + 0.0079397 S-Adenosyl-L-methionine + 0.1934 L-arginine + 0.14833 L-asparagine + 0.14833 L-aspartate + 41.2914 ATP + 0.0079397 calcium(2+) + 0.0079397 Chloride + 0.0085871 cardiolipin (tetraoctadecanoyl, n-C18:0) + 0.0085871 cardiolipin (14-methyl-hexadecanoyl, anteiso-C17) + 0.0085871 cardiolipin (15-methyl-hexadecanoyl, iso-C17) + 0.0079397 CoA + 0.0079397 Co2+ + 0.025039 core oligosaccharide lipid A + 0.026124 CTP + 0.0079397 Cu2+ + 0.056954 L-cysteine + 0.01056 dATP + 0.01631 dCTP + 0.01631 dGTP + DNA replication + 0.02504 dTDP-L-rhamnose + 0.01056 dTTP + 0.0079397 FAD + 0.0079397 Fe2+ + 0.0079397 Fe3+ + 0.261 L-glutamine + 0.261 L-glutamate + 0.40933 Glycine + 0.0079397 Reduced glutathione + 0.042403 GTP + 41.257 H+ + 0.081948 L-histidine + 0.27043 L-isoleucine + 0.0079397 potassium + 0.02504 KDO(2)-lipid IV(A) with laurate + 0.34746 L-leucine + 0.3237 L-lysine + 0.1135 L-methionine + 0.0079397 magnesium + 0.0079397 Mn2+ + 0.0079397 Menaquinone 8 + 0.0079397 NAD+ + 0.0079397 NADP+ + 0.0085871 phosphatidylethanolamine (dioctadecanoyl, n-C18:0) + 0.0085871 Phosphatidylethanolamine (14-methyl-hexadecanoyl, anteiso-C17) + 0.0085871 Phosphatidylethanolamine (15-methyl-hexadecanoyl, iso-C17) + 0.0085871 Phosphatidylglycerol (dioctadecanoyl, n-C18:0) + 0.0085871 Phosphatidylglycerol (14-methyl-hexadecanoyl, anteiso-C17) + 0.0085871 Phosphatidylglycerol (15-methyl-hexadecanoyl, iso-C17) + 0.17619 L-phenylalanine + 0.0079397 Protoheme + 0.16103 L-proline + Protein biosynthesis + 0.0079397 Putrescine + 0.0079397 Pyridoxal 5-phosphate + 0.0079397 Ubiquinone-8 + 0.0079397 Riboflavin + RNA transcription + 0.21675 L-serine + 0.0079397 Siroheme + 0.0079397 sulfate + 0.0079397 Spermidine + 0.0079397 5,6,7,8-Tetrahydrofolate + 0.0079397 Thiamine diphosphate + 0.18684 L-threonine + 0.054496 L-tryptophan + 0.11104 L-tyrosine + 0.0018061 Undecaprenyl diphosphate + 0.028225 UTP + 0.30772 L-valine + 0.0079397 Zinc -> 0.0072242 Peptidoglycan polymer (n-1 subunits) + 41.257 ADP + 0.0079397 apoprotein + Produced biomass + 0.0079397 Cobinamide + 0.0079397 5,6-Dimethylbenzimidazole + 45.354 H2O + 41.2491 phosphate + 0.18489 Diphosphate | cytoplasm | - | - | -